# Phvul.008G052000 targets (part 3 of 4)

Organism: Phaseolus vulgaris
Source: PlantRegMap
Method: promoter scan with the factor's binding motif, no further support

Genes with the motif in their promoter, continued:
Phvul.006G100600, Phvul.006G100800, Phvul.006G101400, Phvul.006G101800, Phvul.006G102100, Phvul.006G102300, Phvul.006G102900, Phvul.006G104600, Phvul.006G104700, Phvul.006G104800, Phvul.006G105500, Phvul.006G106000, Phvul.006G106200, Phvul.006G106500, Phvul.006G106600, Phvul.006G106900, Phvul.006G107000, Phvul.006G107400, Phvul.006G108200, Phvul.006G108300, Phvul.006G108800, Phvul.006G108900, Phvul.006G109400, Phvul.006G109600, Phvul.006G109700,
Phvul.006G109800, Phvul.006G110800, Phvul.006G110900, Phvul.006G111000, Phvul.006G111700, Phvul.006G111800, Phvul.006G112000, Phvul.006G112100, Phvul.006G112200, Phvul.006G112800, Phvul.006G113400, Phvul.006G113500, Phvul.006G114000, Phvul.006G114100, Phvul.006G114300, Phvul.006G114500, Phvul.006G114600, Phvul.006G114700, Phvul.006G115000, Phvul.006G115200, Phvul.006G115500, Phvul.006G115600, Phvul.006G115800, Phvul.006G116400, Phvul.006G116500,
Phvul.006G117400, Phvul.006G117900, Phvul.006G118100, Phvul.006G118200, Phvul.006G118400, Phvul.006G118600, Phvul.006G118900, Phvul.006G119000, Phvul.006G119300, Phvul.006G119900, Phvul.006G120400, Phvul.006G121000, Phvul.006G121400, Phvul.006G122500, Phvul.006G123600, Phvul.006G125100, Phvul.006G126000, Phvul.006G126500, Phvul.006G127000, Phvul.006G127700, Phvul.006G127800, Phvul.006G128400, Phvul.006G128600, Phvul.006G128700, Phvul.006G128900,
Phvul.006G129200, Phvul.006G129700, Phvul.006G130400, Phvul.006G131100, Phvul.006G131800, Phvul.006G132300, Phvul.006G132500, Phvul.006G133500, Phvul.006G133700, Phvul.006G133800, Phvul.006G133900, Phvul.006G134400, Phvul.006G134500, Phvul.006G134600, Phvul.006G134700, Phvul.006G134800, Phvul.006G135100, Phvul.006G135400, Phvul.006G135700, Phvul.006G136600, Phvul.006G136700, Phvul.006G137200, Phvul.006G137300, Phvul.006G137400, Phvul.006G138600,
Phvul.006G139600, Phvul.006G140300, Phvul.006G140400, Phvul.006G140800, Phvul.006G141400, Phvul.006G141500, Phvul.006G141700, Phvul.006G142200, Phvul.006G142500, Phvul.006G143000, Phvul.006G143100, Phvul.006G143600, Phvul.006G143900, Phvul.006G144300, Phvul.006G145000, Phvul.006G145200, Phvul.006G145600, Phvul.006G145900, Phvul.006G146800, Phvul.006G147100, Phvul.006G147800, Phvul.006G148400, Phvul.006G148700, Phvul.006G149300, Phvul.006G149600,
Phvul.006G149700, Phvul.006G149900, Phvul.006G150200, Phvul.006G150600, Phvul.006G151600, Phvul.006G152100, Phvul.006G152900, Phvul.006G153000, Phvul.006G153100, Phvul.006G153400, Phvul.006G153600, Phvul.006G153700, Phvul.006G154500, Phvul.006G154600, Phvul.006G155300, Phvul.006G155500, Phvul.006G155700, Phvul.006G155900, Phvul.006G156000, Phvul.006G156100, Phvul.006G156200, Phvul.006G156900, Phvul.006G157000, Phvul.006G157200, Phvul.006G157400,
Phvul.006G157600, Phvul.006G157800, Phvul.006G157900, Phvul.006G158000, Phvul.006G158500, Phvul.006G159400, Phvul.006G159700, Phvul.006G159900, Phvul.006G160100, Phvul.006G160900, Phvul.006G161000, Phvul.006G161200, Phvul.006G161600, Phvul.006G161800, Phvul.006G162000, Phvul.006G162100, Phvul.006G162400, Phvul.006G162700, Phvul.006G163300, Phvul.006G164700, Phvul.006G164900, Phvul.006G165000, Phvul.006G165400, Phvul.006G165700, Phvul.006G166100,
Phvul.006G166300, Phvul.006G166500, Phvul.006G167000, Phvul.006G167600, Phvul.006G167700, Phvul.006G168000, Phvul.006G168400, Phvul.006G169100, Phvul.006G169700, Phvul.006G170100, Phvul.006G170700, Phvul.006G171000, Phvul.006G171100, Phvul.006G172000, Phvul.006G172500, Phvul.006G172800, Phvul.006G173000, Phvul.006G173400, Phvul.006G173800, Phvul.006G173900, Phvul.006G174000, Phvul.006G174500, Phvul.006G174800, Phvul.006G175000, Phvul.006G175100,
Phvul.006G175200, Phvul.006G175600, Phvul.006G175800, Phvul.006G175900, Phvul.006G176100, Phvul.006G176800, Phvul.006G178000, Phvul.006G178100, Phvul.006G178200, Phvul.006G178300, Phvul.006G178400, Phvul.006G178900, Phvul.006G179800, Phvul.006G180300, Phvul.006G180400, Phvul.006G180900, Phvul.006G181000, Phvul.006G181200, Phvul.006G181600, Phvul.006G182000, Phvul.006G182300, Phvul.006G182600, Phvul.006G183000, Phvul.006G183200, Phvul.006G183900,
Phvul.006G184100, Phvul.006G184300, Phvul.006G184400, Phvul.006G184600, Phvul.006G184700, Phvul.006G185100, Phvul.006G185400, Phvul.006G185600, Phvul.006G186200, Phvul.006G186500, Phvul.006G186800, Phvul.006G187200, Phvul.006G188000, Phvul.006G188400, Phvul.006G188500, Phvul.006G188900, Phvul.006G189100, Phvul.006G189500, Phvul.006G189600, Phvul.006G190100, Phvul.006G190600, Phvul.006G190900, Phvul.006G192100, Phvul.006G192400, Phvul.006G192500,
Phvul.006G192900, Phvul.006G193200, Phvul.006G193500, Phvul.006G194000, Phvul.006G194800, Phvul.006G195000, Phvul.006G195200, Phvul.006G195500, Phvul.006G196200, Phvul.006G197900, Phvul.006G199200, Phvul.006G199800, Phvul.006G200200, Phvul.006G200900, Phvul.006G201200, Phvul.006G201400, Phvul.006G201800, Phvul.006G202100, Phvul.006G202200, Phvul.006G202300, Phvul.006G202500, Phvul.006G202600, Phvul.006G203100, Phvul.006G203300, Phvul.006G203400,
Phvul.006G203600, Phvul.006G203900, Phvul.006G204300, Phvul.006G204700, Phvul.006G204900, Phvul.006G206200, Phvul.006G206300, Phvul.006G206400, Phvul.006G206900, Phvul.006G207600, Phvul.006G207700, Phvul.006G208100, Phvul.006G209300, Phvul.006G209400, Phvul.006G209500, Phvul.006G209800, Phvul.006G210000, Phvul.006G210100, Phvul.006G210800, Phvul.006G211200, Phvul.006G211300, Phvul.006G211400, Phvul.006G211600, Phvul.006G213200, Phvul.006G213700,
Phvul.006G214500, Phvul.006G215100, Phvul.006G215200, Phvul.006G215300, Phvul.006G216200, Phvul.006G216400, Phvul.006G216500, Phvul.006G216600, Phvul.006G217300, Phvul.006G217400, Phvul.006G217600, Phvul.006G217700, Phvul.006G217800, Phvul.006G217900, Phvul.006G218000, Phvul.006G218100, Phvul.006G218400, Phvul.006G218700, Phvul.006G219200, Phvul.006G219300, Phvul.006G219600, Phvul.006G219700, Phvul.006G219800, Phvul.006G219900, Phvul.006G220500,
Phvul.006G220600, Phvul.006G220700, Phvul.006G220900, Phvul.006G221100, Phvul.006G221300, Phvul.007G000200, Phvul.007G000400, Phvul.007G000500, Phvul.007G000800, Phvul.007G001000, Phvul.007G001200, Phvul.007G001300, Phvul.007G001500, Phvul.007G001700, Phvul.007G002100, Phvul.007G002200, Phvul.007G002300, Phvul.007G002400, Phvul.007G002700, Phvul.007G002800, Phvul.007G002900, Phvul.007G003000, Phvul.007G003400, Phvul.007G003600, Phvul.007G003900,
Phvul.007G004100, Phvul.007G004200, Phvul.007G004300, Phvul.007G004900, Phvul.007G005600, Phvul.007G005800, Phvul.007G006000, Phvul.007G006500, Phvul.007G006700, Phvul.007G007300, Phvul.007G007400, Phvul.007G007800, Phvul.007G008100, Phvul.007G008200, Phvul.007G008900, Phvul.007G009000, Phvul.007G009200, Phvul.007G009300, Phvul.007G009500, Phvul.007G010600, Phvul.007G011400, Phvul.007G011900, Phvul.007G012200, Phvul.007G012600, Phvul.007G013100,
Phvul.007G014100, Phvul.007G014300, Phvul.007G014600, Phvul.007G014800, Phvul.007G014900, Phvul.007G015200, Phvul.007G016400, Phvul.007G016600, Phvul.007G017200, Phvul.007G017900, Phvul.007G018300, Phvul.007G018700, Phvul.007G019000, Phvul.007G019800, Phvul.007G021300, Phvul.007G021700, Phvul.007G022600, Phvul.007G023300, Phvul.007G023500, Phvul.007G023600, Phvul.007G024400, Phvul.007G024600, Phvul.007G024700, Phvul.007G024900, Phvul.007G025400,
Phvul.007G025900, Phvul.007G026100, Phvul.007G026200, Phvul.007G026400, Phvul.007G026600, Phvul.007G026800, Phvul.007G026900, Phvul.007G027000, Phvul.007G027100, Phvul.007G027500, Phvul.007G027600, Phvul.007G028300, Phvul.007G029000, Phvul.007G029200, Phvul.007G030600, Phvul.007G031100, Phvul.007G031300, Phvul.007G031500, Phvul.007G032300, Phvul.007G032500, Phvul.007G032600, Phvul.007G032800, Phvul.007G033500, Phvul.007G033800, Phvul.007G034000,
Phvul.007G034600, Phvul.007G035300, Phvul.007G036000, Phvul.007G037000, Phvul.007G037400, Phvul.007G037800, Phvul.007G038200, Phvul.007G038700, Phvul.007G039500, Phvul.007G040300, Phvul.007G040600, Phvul.007G040900, Phvul.007G041200, Phvul.007G042400, Phvul.007G042600, Phvul.007G042800, Phvul.007G043100, Phvul.007G043500, Phvul.007G043600, Phvul.007G044300, Phvul.007G044900, Phvul.007G045100, Phvul.007G045200, Phvul.007G045400, Phvul.007G045500,
Phvul.007G045900, Phvul.007G046100, Phvul.007G046300, Phvul.007G046500, Phvul.007G046700, Phvul.007G047100, Phvul.007G047300, Phvul.007G047400, Phvul.007G047800, Phvul.007G048100, Phvul.007G048900, Phvul.007G049100, Phvul.007G049200, Phvul.007G049400, Phvul.007G049500, Phvul.007G049900, Phvul.007G050100, Phvul.007G050200, Phvul.007G050300, Phvul.007G051200, Phvul.007G051500, Phvul.007G051800, Phvul.007G052200, Phvul.007G052500, Phvul.007G053000,
Phvul.007G053100, Phvul.007G053200, Phvul.007G053900, Phvul.007G054500, Phvul.007G054600, Phvul.007G055100, Phvul.007G055700, Phvul.007G055800, Phvul.007G056400, Phvul.007G057300, Phvul.007G057500, Phvul.007G057700, Phvul.007G057800, Phvul.007G058100, Phvul.007G059400, Phvul.007G059500, Phvul.007G059700, Phvul.007G060000, Phvul.007G060400, Phvul.007G060700, Phvul.007G060800, Phvul.007G061000, Phvul.007G061100, Phvul.007G061200, Phvul.007G061400,
Phvul.007G061500, Phvul.007G061800, Phvul.007G062100, Phvul.007G062400, Phvul.007G062500, Phvul.007G062900, Phvul.007G063900, Phvul.007G064700, Phvul.007G064800, Phvul.007G065300, Phvul.007G066100, Phvul.007G066300, Phvul.007G066700, Phvul.007G066900, Phvul.007G067300, Phvul.007G068000, Phvul.007G068200, Phvul.007G069000, Phvul.007G069100, Phvul.007G069600, Phvul.007G071100, Phvul.007G071200, Phvul.007G071700, Phvul.007G072200, Phvul.007G073500,
Phvul.007G074400, Phvul.007G075100, Phvul.007G075400, Phvul.007G075600, Phvul.007G075800, Phvul.007G075900, Phvul.007G077900, Phvul.007G078200, Phvul.007G078400, Phvul.007G078800, Phvul.007G078900, Phvul.007G079500, Phvul.007G080100, Phvul.007G080600, Phvul.007G081500, Phvul.007G082500, Phvul.007G083600, Phvul.007G083800, Phvul.007G084600, Phvul.007G084800, Phvul.007G085400, Phvul.007G085500, Phvul.007G087100, Phvul.007G087300, Phvul.007G088000,
Phvul.007G088400, Phvul.007G088500, Phvul.007G088800, Phvul.007G088900, Phvul.007G089500, Phvul.007G091100, Phvul.007G091300, Phvul.007G091400, Phvul.007G091700, Phvul.007G091800, Phvul.007G091900, Phvul.007G092100, Phvul.007G092500, Phvul.007G092600, Phvul.007G092800, Phvul.007G093200, Phvul.007G094100, Phvul.007G094200, Phvul.007G094300, Phvul.007G095400, Phvul.007G096300, Phvul.007G096400, Phvul.007G096700, Phvul.007G097000, Phvul.007G097200,
Phvul.007G097300, Phvul.007G098400, Phvul.007G098500, Phvul.007G098600, Phvul.007G098800, Phvul.007G099300, Phvul.007G099400, Phvul.007G099500, Phvul.007G099900, Phvul.007G101000, Phvul.007G101300, Phvul.007G101800, Phvul.007G102800, Phvul.007G103600, Phvul.007G104000, Phvul.007G104300, Phvul.007G104500, Phvul.007G105100, Phvul.007G105400, Phvul.007G106600, Phvul.007G107500, Phvul.007G108500, Phvul.007G110000, Phvul.007G110500, Phvul.007G110900,
Phvul.007G111100, Phvul.007G111200, Phvul.007G111300, Phvul.007G111400, Phvul.007G111500, Phvul.007G111900, Phvul.007G112500, Phvul.007G114100, Phvul.007G114500, Phvul.007G115200, Phvul.007G116100, Phvul.007G116300, Phvul.007G116400, Phvul.007G116500, Phvul.007G116800, Phvul.007G117000, Phvul.007G117100, Phvul.007G117200, Phvul.007G117800, Phvul.007G118200, Phvul.007G118700, Phvul.007G118800, Phvul.007G119300, Phvul.007G120100, Phvul.007G120600,
Phvul.007G120700, Phvul.007G120900, Phvul.007G121000, Phvul.007G121400, Phvul.007G121500, Phvul.007G121600, Phvul.007G121800, Phvul.007G122500, Phvul.007G122700, Phvul.007G123600, Phvul.007G123900, Phvul.007G124100, Phvul.007G124200, Phvul.007G124800, Phvul.007G124900, Phvul.007G125400, Phvul.007G125500, Phvul.007G125600, Phvul.007G125800, Phvul.007G125900, Phvul.007G126400, Phvul.007G126500, Phvul.007G127300, Phvul.007G127400, Phvul.007G127900,
Phvul.007G128700, Phvul.007G128900, Phvul.007G129200, Phvul.007G129300, Phvul.007G129400, Phvul.007G129700, Phvul.007G129800, Phvul.007G130500, Phvul.007G130700, Phvul.007G131100, Phvul.007G131200, Phvul.007G131500, Phvul.007G131600, Phvul.007G132200, Phvul.007G132700, Phvul.007G133100, Phvul.007G133500, Phvul.007G133800, Phvul.007G134200, Phvul.007G134400, Phvul.007G134600, Phvul.007G135100, Phvul.007G135200, Phvul.007G135600, Phvul.007G136500,
Phvul.007G136700, Phvul.007G136800, Phvul.007G137000, Phvul.007G137300, Phvul.007G137400, Phvul.007G137800, Phvul.007G138600, Phvul.007G138800, Phvul.007G139600, Phvul.007G139700, Phvul.007G140800, Phvul.007G141200, Phvul.007G141500, Phvul.007G141600, Phvul.007G141800, Phvul.007G141900, Phvul.007G142100, Phvul.007G142600, Phvul.007G142900, Phvul.007G143200, Phvul.007G144600, Phvul.007G145000, Phvul.007G145300, Phvul.007G145400, Phvul.007G145800,
Phvul.007G145900, Phvul.007G146000, Phvul.007G146100, Phvul.007G146300, Phvul.007G146900, Phvul.007G147000, Phvul.007G147100, Phvul.007G147900, Phvul.007G148100, Phvul.007G148200, Phvul.007G148400, Phvul.007G148700, Phvul.007G148800, Phvul.007G149000, Phvul.007G149300, Phvul.007G150000, Phvul.007G150300, Phvul.007G150500, Phvul.007G150600, Phvul.007G150700, Phvul.007G151700, Phvul.007G152700, Phvul.007G153400, Phvul.007G153600, Phvul.007G155100,
Phvul.007G155300, Phvul.007G155400, Phvul.007G155900, Phvul.007G156000, Phvul.007G156700, Phvul.007G156800, Phvul.007G157000, Phvul.007G157100, Phvul.007G157500, Phvul.007G157700, Phvul.007G157800, Phvul.007G158000, Phvul.007G158300, Phvul.007G158400, Phvul.007G158500, Phvul.007G158600, Phvul.007G158800, Phvul.007G159200, Phvul.007G159500, Phvul.007G159800, Phvul.007G159900, Phvul.007G160500, Phvul.007G160900, Phvul.007G161800, Phvul.007G162000,
Phvul.007G162100, Phvul.007G162500, Phvul.007G163300, Phvul.007G163600, Phvul.007G164300, Phvul.007G164400, Phvul.007G164800, Phvul.007G165000, Phvul.007G165700, Phvul.007G166300, Phvul.007G166500, Phvul.007G167100, Phvul.007G167300, Phvul.007G167400, Phvul.007G167800, Phvul.007G167900, Phvul.007G168000, Phvul.007G168400, Phvul.007G168500, Phvul.007G168900, Phvul.007G169100, Phvul.007G169300, Phvul.007G170100, Phvul.007G170200, Phvul.007G170400,
Phvul.007G170600, Phvul.007G171100, Phvul.007G171300, Phvul.007G171400, Phvul.007G171600, Phvul.007G171900, Phvul.007G172300, Phvul.007G173100, Phvul.007G173200, Phvul.007G173300, Phvul.007G173600, Phvul.007G173900, Phvul.007G174100, Phvul.007G174200, Phvul.007G175300, Phvul.007G175400, Phvul.007G175800, Phvul.007G175900, Phvul.007G176600, Phvul.007G176900, Phvul.007G177200, Phvul.007G177500, Phvul.007G178300, Phvul.007G178600, Phvul.007G179000,
Phvul.007G179100, Phvul.007G179200, Phvul.007G179400, Phvul.007G179700, Phvul.007G180600, Phvul.007G180900, Phvul.007G181300, Phvul.007G181500, Phvul.007G181600, Phvul.007G181800, Phvul.007G182900, Phvul.007G183800, Phvul.007G184300, Phvul.007G184500, Phvul.007G185600, Phvul.007G186200, Phvul.007G186300, Phvul.007G186700, Phvul.007G186800, Phvul.007G187000, Phvul.007G187200, Phvul.007G187400, Phvul.007G187500, Phvul.007G187600, Phvul.007G187800,
Phvul.007G188500, Phvul.007G189700, Phvul.007G190800, Phvul.007G191000, Phvul.007G191200, Phvul.007G191600, Phvul.007G191700, Phvul.007G192000, Phvul.007G192100, Phvul.007G193100, Phvul.007G193200, Phvul.007G193800, Phvul.007G194600, Phvul.007G194800, Phvul.007G194900, Phvul.007G195000, Phvul.007G195300, Phvul.007G195600, Phvul.007G195700, Phvul.007G196400, Phvul.007G196900, Phvul.007G198200, Phvul.007G198500, Phvul.007G199100, Phvul.007G199500,
Phvul.007G199700, Phvul.007G200000, Phvul.007G200300, Phvul.007G200400, Phvul.007G200500, Phvul.007G201200, Phvul.007G201400, Phvul.007G201500, Phvul.007G201800, Phvul.007G201900, Phvul.007G202000, Phvul.007G202200, Phvul.007G202600, Phvul.007G204100, Phvul.007G204300, Phvul.007G204400, Phvul.007G204800, Phvul.007G204900, Phvul.007G205000, Phvul.007G205100, Phvul.007G205800, Phvul.007G205900, Phvul.007G206100, Phvul.007G206700, Phvul.007G206800,
Phvul.007G207000, Phvul.007G208200, Phvul.007G208600, Phvul.007G209200, Phvul.007G209500, Phvul.007G209800, Phvul.007G210300, Phvul.007G212700, Phvul.007G214200, Phvul.007G214300, Phvul.007G215200, Phvul.007G215600, Phvul.007G216100, Phvul.007G216600, Phvul.007G216800, Phvul.007G217100, Phvul.007G217200, Phvul.007G217700, Phvul.007G217900, Phvul.007G218000, Phvul.007G218500, Phvul.007G218700, Phvul.007G218800, Phvul.007G219800, Phvul.007G220800,
Phvul.007G221100, Phvul.007G221600, Phvul.007G222600, Phvul.007G222700, Phvul.007G222900, Phvul.007G223000, Phvul.007G223200, Phvul.007G223300, Phvul.007G223400, Phvul.007G223700, Phvul.007G223800, Phvul.007G223900, Phvul.007G224600, Phvul.007G225100, Phvul.007G225200, Phvul.007G225300, Phvul.007G225600, Phvul.007G226100, Phvul.007G226300, Phvul.007G226700, Phvul.007G227400, Phvul.007G227700, Phvul.007G227800, Phvul.007G229000, Phvul.007G229300,
Phvul.007G229400, Phvul.007G230400, Phvul.007G230800, Phvul.007G231200, Phvul.007G231400, Phvul.007G232500, Phvul.007G233100, Phvul.007G233200, Phvul.007G233300, Phvul.007G233400, Phvul.007G233900, Phvul.007G234000, Phvul.007G234200, Phvul.007G235000, Phvul.007G235600, Phvul.007G236300, Phvul.007G236400, Phvul.007G237800, Phvul.007G238800, Phvul.007G239100, Phvul.007G239900, Phvul.007G240400, Phvul.007G240600, Phvul.007G240900, Phvul.007G241000,
Phvul.007G241100, Phvul.007G241200, Phvul.007G241300, Phvul.007G241400, Phvul.007G241900, Phvul.007G242500, Phvul.007G242900, Phvul.007G243000, Phvul.007G243600, Phvul.007G243700, Phvul.007G244100, Phvul.007G244300, Phvul.007G244500, Phvul.007G244600, Phvul.007G245200, Phvul.007G245500, Phvul.007G246200, Phvul.007G246500, Phvul.007G246700, Phvul.007G248500, Phvul.007G249600, Phvul.007G250200, Phvul.007G250300, Phvul.007G250400, Phvul.007G250800,
Phvul.007G251400, Phvul.007G251700, Phvul.007G251800, Phvul.007G252400, Phvul.007G253000, Phvul.007G253800, Phvul.007G255100, Phvul.007G255400, Phvul.007G255600, Phvul.007G256300, Phvul.007G256400, Phvul.007G256900, Phvul.007G257100, Phvul.007G257200, Phvul.007G257700, Phvul.007G257800, Phvul.007G258000, Phvul.007G258100, Phvul.007G258500, Phvul.007G259200, Phvul.007G259400, Phvul.007G259800, Phvul.007G259900, Phvul.007G260000, Phvul.007G260600,
Phvul.007G261200, Phvul.007G261600, Phvul.007G261700, Phvul.007G262400, Phvul.007G263300, Phvul.007G263400, Phvul.007G264000, Phvul.007G264600, Phvul.007G265000, Phvul.007G265100, Phvul.007G265200, Phvul.007G266500, Phvul.007G266600, Phvul.007G266900, Phvul.007G267000, Phvul.007G267200, Phvul.007G267600, Phvul.007G267900, Phvul.007G268200, Phvul.007G268400, Phvul.007G268800, Phvul.007G269600, Phvul.007G270300, Phvul.007G270700, Phvul.007G270900,
Phvul.007G271200, Phvul.007G271800, Phvul.007G272000, Phvul.007G272100, Phvul.007G272200, Phvul.007G272400, Phvul.007G272900, Phvul.007G273600, Phvul.007G274100, Phvul.007G274400, Phvul.007G274700, Phvul.007G275000, Phvul.007G277400, Phvul.007G277600, Phvul.007G277800, Phvul.007G277900, Phvul.007G278600, Phvul.007G279000, Phvul.007G279600, Phvul.007G280800, Phvul.007G280900, Phvul.007G281100, Phvul.008G000500, Phvul.008G000700, Phvul.008G000900,
Phvul.008G001300, Phvul.008G001500, Phvul.008G001900, Phvul.008G002200, Phvul.008G002300, Phvul.008G002500, Phvul.008G002600, Phvul.008G002800, Phvul.008G003200, Phvul.008G003400, Phvul.008G003500, Phvul.008G003900, Phvul.008G004100, Phvul.008G004200, Phvul.008G004800, Phvul.008G005400, Phvul.008G005500, Phvul.008G005900, Phvul.008G006500, Phvul.008G006600, Phvul.008G007300, Phvul.008G009800, Phvul.008G009900, Phvul.008G010000, Phvul.008G010300,
Phvul.008G010400, Phvul.008G010500, Phvul.008G010800, Phvul.008G011100, Phvul.008G011300, Phvul.008G012400, Phvul.008G012500, Phvul.008G013000, Phvul.008G013200, Phvul.008G013500, Phvul.008G013700, Phvul.008G014400, Phvul.008G014700, Phvul.008G015100, Phvul.008G016000, Phvul.008G016100, Phvul.008G016400, Phvul.008G016700, Phvul.008G017200, Phvul.008G017900, Phvul.008G018000, Phvul.008G018400, Phvul.008G018800, Phvul.008G019000, Phvul.008G019200,
Phvul.008G019400, Phvul.008G019600, Phvul.008G020500, Phvul.008G021200, Phvul.008G021500, Phvul.008G022000, Phvul.008G022500, Phvul.008G022600, Phvul.008G022800, Phvul.008G022900, Phvul.008G023700, Phvul.008G024500, Phvul.008G024700, Phvul.008G025400, Phvul.008G025500, Phvul.008G025800, Phvul.008G026500, Phvul.008G027300, Phvul.008G027700, Phvul.008G027800, Phvul.008G028200, Phvul.008G028800, Phvul.008G030800, Phvul.008G031600, Phvul.008G031900,
Phvul.008G032900, Phvul.008G033200, Phvul.008G033600, Phvul.008G033900, Phvul.008G034400, Phvul.008G034500, Phvul.008G034600, Phvul.008G034700, Phvul.008G034800, Phvul.008G035000, Phvul.008G035700, Phvul.008G035800, Phvul.008G036100, Phvul.008G036200, Phvul.008G036400, Phvul.008G036900, Phvul.008G037000, Phvul.008G038000, Phvul.008G038100, Phvul.008G038700, Phvul.008G039900, Phvul.008G040300, Phvul.008G041100, Phvul.008G041400, Phvul.008G041500,
Phvul.008G041800, Phvul.008G042100, Phvul.008G042200, Phvul.008G042400, Phvul.008G042900, Phvul.008G043100, Phvul.008G043400, Phvul.008G043500, Phvul.008G043600, Phvul.008G043700, Phvul.008G044800, Phvul.008G045400, Phvul.008G045500, Phvul.008G046100, Phvul.008G046200, Phvul.008G046500, Phvul.008G046700, Phvul.008G047000, Phvul.008G047100, Phvul.008G047200, Phvul.008G047500, Phvul.008G047700, Phvul.008G047800, Phvul.008G047900, Phvul.008G048200,
Phvul.008G048700, Phvul.008G048800, Phvul.008G048900, Phvul.008G049100, Phvul.008G049200, Phvul.008G049300, Phvul.008G049600, Phvul.008G049700, Phvul.008G050500, Phvul.008G051200, Phvul.008G051500, Phvul.008G051700, Phvul.008G051800, Phvul.008G052400, Phvul.008G052600, Phvul.008G053100, Phvul.008G053200, Phvul.008G053400, Phvul.008G053500, Phvul.008G053700, Phvul.008G053900, Phvul.008G054000, Phvul.008G054200, Phvul.008G054300, Phvul.008G054700,
Phvul.008G054800, Phvul.008G055400, Phvul.008G055500, Phvul.008G055700, Phvul.008G056700, Phvul.008G057200, Phvul.008G057300, Phvul.008G057500, Phvul.008G058900, Phvul.008G059000, Phvul.008G059400, Phvul.008G059500, Phvul.008G059800, Phvul.008G060800, Phvul.008G061000, Phvul.008G062100, Phvul.008G062200, Phvul.008G063000, Phvul.008G063400, Phvul.008G064800, Phvul.008G065300, Phvul.008G066400, Phvul.008G066500, Phvul.008G066600, Phvul.008G066700,
Phvul.008G066900, Phvul.008G067000, Phvul.008G067100, Phvul.008G067200, Phvul.008G067800, Phvul.008G068800, Phvul.008G069600, Phvul.008G069900, Phvul.008G070100, Phvul.008G070200, Phvul.008G070500, Phvul.008G070800, Phvul.008G071000, Phvul.008G071300, Phvul.008G072600, Phvul.008G074500, Phvul.008G075200, Phvul.008G075900, Phvul.008G076300, Phvul.008G076700, Phvul.008G076800, Phvul.008G076900, Phvul.008G077000, Phvul.008G077500, Phvul.008G077600,
Phvul.008G078800, Phvul.008G079100, Phvul.008G079400, Phvul.008G080000, Phvul.008G080200, Phvul.008G080800, Phvul.008G081700, Phvul.008G082700, Phvul.008G082800, Phvul.008G084000, Phvul.008G084500, Phvul.008G085300, Phvul.008G085400, Phvul.008G085500, Phvul.008G086300, Phvul.008G087000, Phvul.008G087200, Phvul.008G087800, Phvul.008G089800, Phvul.008G089900, Phvul.008G090100, Phvul.008G090500, Phvul.008G091200, Phvul.008G091300, Phvul.008G092000,
Phvul.008G092600, Phvul.008G092700, Phvul.008G092900, Phvul.008G093000, Phvul.008G093500, Phvul.008G093600, Phvul.008G093700, Phvul.008G094600, Phvul.008G094800, Phvul.008G095300, Phvul.008G096100, Phvul.008G096300, Phvul.008G096500, Phvul.008G098000, Phvul.008G098200, Phvul.008G098700, Phvul.008G099900, Phvul.008G101400, Phvul.008G103400, Phvul.008G103500, Phvul.008G103900, Phvul.008G104000, Phvul.008G104100, Phvul.008G104200, Phvul.008G104600,
Phvul.008G104900, Phvul.008G105300, Phvul.008G106100, Phvul.008G106400, Phvul.008G106700, Phvul.008G106800, Phvul.008G107200, Phvul.008G107700, Phvul.008G108100, Phvul.008G108600, Phvul.008G109200, Phvul.008G109500, Phvul.008G110100, Phvul.008G110400, Phvul.008G110700, Phvul.008G111200, Phvul.008G111400, Phvul.008G111700, Phvul.008G113100, Phvul.008G113200, Phvul.008G113400, Phvul.008G114300, Phvul.008G114500, Phvul.008G115100, Phvul.008G115600,
Phvul.008G117200, Phvul.008G117400, Phvul.008G117500, Phvul.008G117800, Phvul.008G118300, Phvul.008G119100, Phvul.008G120700, Phvul.008G120800, Phvul.008G121000, Phvul.008G122100, Phvul.008G122400, Phvul.008G122700, Phvul.008G122800, Phvul.008G123000, Phvul.008G123200, Phvul.008G123300, Phvul.008G123500, Phvul.008G123600, Phvul.008G124200, Phvul.008G125100, Phvul.008G125300, Phvul.008G125400, Phvul.008G125500, Phvul.008G126500, Phvul.008G127000,
Phvul.008G127700, Phvul.008G127900, Phvul.008G128000, Phvul.008G128100, Phvul.008G129000, Phvul.008G129300, Phvul.008G129500, Phvul.008G129900, Phvul.008G130400, Phvul.008G130500, Phvul.008G130600, Phvul.008G130800, Phvul.008G131600, Phvul.008G131800, Phvul.008G132200, Phvul.008G132300, Phvul.008G132600, Phvul.008G132800, Phvul.008G133100, Phvul.008G133500, Phvul.008G133700, Phvul.008G134000, Phvul.008G134200, Phvul.008G134900, Phvul.008G135000,
Phvul.008G135500, Phvul.008G135600, Phvul.008G136300, Phvul.008G136600, Phvul.008G136800, Phvul.008G137200, Phvul.008G137800, Phvul.008G138200, Phvul.008G138500, Phvul.008G139100, Phvul.008G139400, Phvul.008G139600, Phvul.008G139700, Phvul.008G141400, Phvul.008G142000, Phvul.008G142200, Phvul.008G143000, Phvul.008G143300, Phvul.008G143900, Phvul.008G144000, Phvul.008G144400, Phvul.008G144800, Phvul.008G145000, Phvul.008G146200, Phvul.008G146600,
Phvul.008G147100, Phvul.008G147400, Phvul.008G148400, Phvul.008G148800, Phvul.008G149000, Phvul.008G149600, Phvul.008G150100, Phvul.008G150200, Phvul.008G150600, Phvul.008G151600, Phvul.008G152200, Phvul.008G152300, Phvul.008G152800, Phvul.008G153800, Phvul.008G153900, Phvul.008G154600, Phvul.008G154800, Phvul.008G155700, Phvul.008G156100, Phvul.008G156500, Phvul.008G156900, Phvul.008G157300, Phvul.008G157800, Phvul.008G158300, Phvul.008G160800,
Phvul.008G161000, Phvul.008G161300, Phvul.008G162000, Phvul.008G162200, Phvul.008G162300, Phvul.008G162500, Phvul.008G162800, Phvul.008G163000, Phvul.008G163700, Phvul.008G164000, Phvul.008G164100, Phvul.008G164500, Phvul.008G164700, Phvul.008G164800, Phvul.008G165100, Phvul.008G165700, Phvul.008G165800, Phvul.008G166400, Phvul.008G167300, Phvul.008G167400, Phvul.008G167500, Phvul.008G168000, Phvul.008G168200, Phvul.008G168300, Phvul.008G169000,
Phvul.008G169100, Phvul.008G169500, Phvul.008G170000, Phvul.008G170100, Phvul.008G170600, Phvul.008G170800, Phvul.008G171000, Phvul.008G171100, Phvul.008G171700, Phvul.008G171800, Phvul.008G172200, Phvul.008G172600, Phvul.008G172700, Phvul.008G172800, Phvul.008G172900, Phvul.008G173200, Phvul.008G173900, Phvul.008G174000, Phvul.008G176100, Phvul.008G176400, Phvul.008G176900, Phvul.008G178300, Phvul.008G179300, Phvul.008G180400, Phvul.008G180500,
Phvul.008G180600, Phvul.008G180800, Phvul.008G180900, Phvul.008G181000, Phvul.008G181500, Phvul.008G181800, Phvul.008G182100, Phvul.008G182200, Phvul.008G182400, Phvul.008G182500, Phvul.008G182800, Phvul.008G182900, Phvul.008G183200, Phvul.008G183600, Phvul.008G183900, Phvul.008G184300, Phvul.008G184700, Phvul.008G185200, Phvul.008G185700, Phvul.008G185800, Phvul.008G186400, Phvul.008G186800, Phvul.008G187200, Phvul.008G188300, Phvul.008G188400,
Phvul.008G189100, Phvul.008G189300, Phvul.008G189400, Phvul.008G189500, Phvul.008G190600, Phvul.008G190900, Phvul.008G191400, Phvul.008G191800, Phvul.008G192300, Phvul.008G192700, Phvul.008G193100, Phvul.008G193300, Phvul.008G193500, Phvul.008G193900, Phvul.008G194000, Phvul.008G195000, Phvul.008G195500, Phvul.008G195900, Phvul.008G196300, Phvul.008G196400, Phvul.008G196600, Phvul.008G196900, Phvul.008G197000, Phvul.008G197400, Phvul.008G197700,
Phvul.008G197800, Phvul.008G198300, Phvul.008G198400, Phvul.008G198800, Phvul.008G198900, Phvul.008G199500, Phvul.008G200100, Phvul.008G200200, Phvul.008G200300, Phvul.008G201000, Phvul.008G201100, Phvul.008G201200, Phvul.008G201400, Phvul.008G202000, Phvul.008G202600, Phvul.008G202900, Phvul.008G203100, Phvul.008G203300, Phvul.008G204200, Phvul.008G205000, Phvul.008G205900, Phvul.008G206000, Phvul.008G206100, Phvul.008G206500, Phvul.008G206600,
Phvul.008G206700, Phvul.008G207200, Phvul.008G208100, Phvul.008G208800, Phvul.008G209200, Phvul.008G209900, Phvul.008G210100, Phvul.008G210200, Phvul.008G210600, Phvul.008G210800, Phvul.008G211400, Phvul.008G211500, Phvul.008G211900, Phvul.008G212000, Phvul.008G212200, Phvul.008G212800, Phvul.008G213000, Phvul.008G213300, Phvul.008G213800, Phvul.008G213900, Phvul.008G214000, Phvul.008G214100, Phvul.008G214200, Phvul.008G214300, Phvul.008G214700,
Phvul.008G215500, Phvul.008G215800, Phvul.008G216300, Phvul.008G216800, Phvul.008G217600, Phvul.008G218000, Phvul.008G218100, Phvul.008G218200, Phvul.008G218600, Phvul.008G219100, Phvul.008G219200, Phvul.008G219400, Phvul.008G219600, Phvul.008G220100, Phvul.008G220200, Phvul.008G220500, Phvul.008G220600, Phvul.008G220800, Phvul.008G221700, Phvul.008G222000, Phvul.008G222700, Phvul.008G223000, Phvul.008G223500, Phvul.008G224400, Phvul.008G224600,
Phvul.008G225200, Phvul.008G225400, Phvul.008G225500, Phvul.008G225600, Phvul.008G225700, Phvul.008G226000, Phvul.008G226500, Phvul.008G227000, Phvul.008G227100, Phvul.008G227200, Phvul.008G227500, Phvul.008G227800, Phvul.008G228300, Phvul.008G228400, Phvul.008G228600, Phvul.008G229800, Phvul.008G230000, Phvul.008G230700, Phvul.008G231100, Phvul.008G231200, Phvul.008G232200, Phvul.008G232400, Phvul.008G233000, Phvul.008G233300, Phvul.008G233400,
Phvul.008G233600, Phvul.008G233900, Phvul.008G234000, Phvul.008G235300, Phvul.008G235800, Phvul.008G236400, Phvul.008G236500, Phvul.008G236700, Phvul.008G237200, Phvul.008G238300, Phvul.008G238700, Phvul.008G239500, Phvul.008G239700, Phvul.008G240100, Phvul.008G240200, Phvul.008G240500, Phvul.008G241400, Phvul.008G241500, Phvul.008G243000, Phvul.008G243600, Phvul.008G243900, Phvul.008G245000, Phvul.008G245100, Phvul.008G245400, Phvul.008G245700,
Phvul.008G246000, Phvul.008G246300, Phvul.008G246800, Phvul.008G247500, Phvul.008G248100, Phvul.008G248300, Phvul.008G249100, Phvul.008G249200, Phvul.008G249700, Phvul.008G250000, Phvul.008G250200, Phvul.008G250400, Phvul.008G250500, Phvul.008G251000, Phvul.008G251300, Phvul.008G251600, Phvul.008G252200, Phvul.008G252300, Phvul.008G253400, Phvul.008G253600, Phvul.008G255300, Phvul.008G256000, Phvul.008G256800, Phvul.008G257500, Phvul.008G257900
